EMBL GEMs Sphingobium baderi DE 13: Threonine and Lysine Metabolism
Organism: Sphingobium baderi DE 13
13 reactions and 19 genes.
The model file names no subsystems; reactions are grouped by the subsystem or pathway that their identifiers have in BiGG, VMH, KEGG or MetaCyc, so a group may be only a fragment of its pathway.

1. Aspartate kinase, EC 2.7.2.4
   L-Aspartate + ATP <-> 4-Phospho-L-aspartate + ADP  (cytosol)
   Genes: WP_062063140.1 or WP_062067589.1

2. Aspartate-semialdehyde dehydrogenase, EC 1.2.1.11
   L-Aspartate 4-semialdehyde + Nicotinamide adenine dinucleotide phosphate + Phosphate <-> 4-Phospho-L-aspartate + H+ + Nicotinamide adenine dinucleotide phosphate - reduced  (cytosol)
   Genes: WP_062065642.1

3. L-allo-threonine dehydrogenase, EC 1.1.1.381
   L-Allo-threonine + Nicotinamide adenine dinucleotide phosphate <-> L-2-Amino-3-oxobutanoate + H+ + Nicotinamide adenine dinucleotide phosphate - reduced  (cytosol)
   Genes: WP_062068479.1 or WP_062069537.1

4. Homoserine dehydrogenase (NADPH), EC 1.1.1.3
   L-Homoserine + Nicotinamide adenine dinucleotide phosphate <-> L-Aspartate 4-semialdehyde + H+ + Nicotinamide adenine dinucleotide phosphate - reduced  (cytosol)
   Genes: WP_062060922.1

5. Dihydrodipicolinate synthase
   L-Aspartate 4-semialdehyde + Pyruvate -> 2,3-Dihydrodipicolinate + H+ + 2 H2O  (cytosol)
   Genes: WP_035284888.1 or WP_062061110.1

6. Dihydrodipicolinate reductase (NADPH), EC 1.3.1.26
   2,3-Dihydrodipicolinate + H+ + Nicotinamide adenine dinucleotide phosphate - reduced -> Nicotinamide adenine dinucleotide phosphate + 2,3,4,5-Tetrahydrodipicolinate  (cytosol)
   Genes: WP_062065085.1 or WP_082635167.1

7. Tetrahydrodipicolinate succinylase, EC 2.3.1.117
   H2O + Succinyl-CoA + 2,3,4,5-Tetrahydrodipicolinate -> Coenzyme A + N-Succinyl-2-L-amino-6-oxoheptanedioate  (cytosol)
   Genes: WP_062062865.1

8. Succinyldiaminopimelate transaminase, EC 2.6.1.17
   2-Oxoglutarate + N-Succinyl-LL-2,6-diaminoheptanedioate <-> L-Glutamate + N-Succinyl-2-L-amino-6-oxoheptanedioate  (cytosol)
   Genes: WP_062063415.1 or WP_062068041.1

9. Homoserine kinase, EC 2.7.1.39
   ATP + L-Homoserine -> ADP + H+ + O-Phospho-L-homoserine  (cytosol)
   Genes: WP_062064162.1

10. Threonine synthase, EC 4.2.3.1
   H2O + O-Phospho-L-homoserine -> Phosphate + L-Threonine  (cytosol)
   Genes: WP_062063186.1

11. Succinyl-diaminopimelate desuccinylase, EC 3.5.1.18
   H2O + N-Succinyl-LL-2,6-diaminoheptanedioate -> LL-2,6-Diaminoheptanedioate + Succinate  (cytosol)
   Genes: WP_062068054.1

12. Diaminopimelate epimerase, EC 5.1.1.7
   LL-2,6-Diaminoheptanedioate <-> Meso-2,6-Diaminoheptanedioate  (cytosol)
   Genes: WP_062067937.1

13. Diaminopimelate decarboxylase, EC 4.1.1.20
   Meso-2,6-Diaminoheptanedioate + H+ -> CO2 + L-Lysine  (cytosol)
   Genes: WP_062062685.1 or WP_062063774.1